Folate biosynthesis in Chloroflexus aggregans DSM 9485

Genome GCF_000021945.1 (Chloroflexota); 3 of 9 orthologous groups present.

- FolE, GTP cyclohydrolase I (COG0302; EC 3.5.4.16): CAGG_RS00090 (WP_012615336.1, 224 aa)
- FolB, Dihydroneopterin aldolase (COG1539; EC 4.1.2.25): CAGG_RS06100 (WP_012616503.1, 127 aa)
- FolC, Folylpolyglutamate synthase/Dihydrofolate synthase (COG0285; EC 6.3.2.12;EC 6.3.2.17): CAGG_RS15425 (WP_015941809.1, 438 aa)
Not found in this genome: FolE2 (COG1469), NIF3 (COG0327), PhoA (COG1785), FolK (COG0801), FolP (COG0294), FolA (COG0262)
